Organism: Salmo trutta. Proteins placed by automatic annotation (unreviewed entries).

Member: [heparan sulfate]-glucosamine N-sulfotransferase (EC 2.8.2.8). Genes: LOC115205393 (A0A673WMB4), NDST1 (A0A673XAS6), LOC115204527 (A0A674ANH4)
  alpha-D-glucosaminyl-[heparan sulfate](n) + 3'-phosphoadenylyl sulfate = N-sulfo-alpha-D-glucosaminyl-[heparan sulfate](n) + adenosine 3',5'-bisphosphate + 2 H(+) [RHEA:21980]
Member: protein xylosyltransferase (EC 2.4.2.26). Genes: XYLT2 (A0A673WZ91), LOC115200438 (A0A673ZIG0), LOC115191077 (A0A674ACJ7), XYLT1 (A0A674CEZ8), LOC115181500 (A0A674CZ29)
  L-seryl-[protein] + UDP-alpha-D-xylose = 3-O-(beta-D-xylosyl)-L-seryl-[protein] + UDP + H(+) [RHEA:50192]
Other members. Genes: NDST2 (A0A674BEC1)

Pathway: heparan sulfate biosynthesis (glycan metabolism) in Salmo trutta.
